# Cell wall organisation > cutin and suberin > export > suberin/cutin lipid exporter (DSO)

Organism: Selaginella moellendorffii
Source: MapMan bin assignment (PLAZA 5.0)

Genes assigned to this bin (4):
SMO115G0295, SMO118G0118, SMO230G0096, SMO340G0304

Identifier: 21.9.4.1
Parent bin: Cell wall organisation > cutin and suberin > export
